Pathway: Benzoate degradation - Tenacibaculum polynesiense
KEGG pathway tpoy00362
Organism: Tenacibaculum polynesiense (Prokaryotes > Bacteria > Bacteroidota > Tenacibaculum)
Genes are placed on KEGG's reference pathway by orthology. The organism may not use every step.
Only part of this genome's gene assignments is listed here.
Class: Metabolism > Xenobiotics biodegradation and metabolism

Reactions
- 2-Hydroxymuconate semialdehyde => 2-Hydroxymuconate. 2-Hydroxymuconate semialdehyde + NAD+ + H2O <=> 2-Hydroxymuconate + NADH + H+ (R02762, EC 1.2.1.85). Catalysed by aminomuconate-semialdehyde/2-hydroxymuconate-6-semialdehyde dehydrogenase: dmpC (T19A14A_2739).
- 3-Oxoadipyl-CoA => Succinyl-CoA + Acetyl-CoA. Succinyl-CoA + Acetyl-CoA <=> CoA + 3-Oxoadipyl-CoA (R00829, EC 2.3.1.16). Catalysed by acetyl-CoA acyltransferase: fadA (T19A14A_2995).
- 3-Hydroxypimeloyl-CoA => 3-Oxopimeloyl-CoA. 3-Hydroxypimeloyl-CoA + NAD+ <=> 3-Oxopimeloyl-CoA + NADH + H+ (R05305, EC 1.1.1.35). Catalysed by 3-hydroxyacyl-CoA dehydrogenase: fadN (T19A14A_2994).
- 3-Oxopimeloyl-CoA => Glutaryl-CoA. 3-Oxopimeloyl-CoA + CoA <=> Glutaryl-CoA + Acetyl-CoA (R05586, EC 2.3.1.16). Catalysed by acetyl-CoA acyltransferase: fadA.
- Crotonoyl-CoA => (S)-3-Hydroxybutanoyl-CoA. (S)-3-Hydroxybutanoyl-CoA <=> Crotonoyl-CoA + H2O (R03026, EC 4.2.1.17). Catalysed by enoyl-CoA hydratase: echA (T19A14A_2127).
- Acetoacetyl-CoA => Acetyl-CoA. 2 Acetyl-CoA <=> CoA + Acetoacetyl-CoA (R00238, EC 2.3.1.16, 2.3.1.9). Catalysed by acetyl-CoA C-acetyltransferase: phaA (T19A14A_2493); acetyl-CoA acyltransferase: fadA.
